Aeromonas_bestiarum_S24_bc24_testmultiplegenomes (TheMEMOLab/SalmonMicrobialGenomeAtlas_SMGA): Fatty acid oxidation
Organism: Aeromonas bestiarum
14 reactions and 10 genes.

1. acetyl-CoA C-acyltransferase (butanoyl-CoA) (r), EC 2.3.1.16, 2.3.1.9
   Acetyl-CoA + Butanoyl-CoA <=> 3-Oxohexanoyl-CoA + CoA  (cytosol)
   Genes: (Aeromonas_bestiarum_S24_bc24__testmultiplegenomes.RAST.CDS.729 or Aeromonas_bestiarum_S24_bc24__testmultiplegenomes.RAST.CDS.2993 or Aeromonas_bestiarum_S24_bc24__testmultiplegenomes.RAST.CDS.2981) or Aeromonas_bestiarum_S24_bc24__testmultiplegenomes.RAST.CDS.2993

2. acetyl-CoA C-acyltransferase (hexanoyl-CoA) (r), EC 2.3.1.9
   Acetyl-CoA + Hexanoyl-CoA (n-C6:0CoA) <=> 3-Oxooctanoyl-CoA + CoA  (cytosol)
   Genes: Aeromonas_bestiarum_S24_bc24__testmultiplegenomes.RAST.CDS.729 or Aeromonas_bestiarum_S24_bc24__testmultiplegenomes.RAST.CDS.2981 or Aeromonas_bestiarum_S24_bc24__testmultiplegenomes.RAST.CDS.2993

3. acetyl-CoA C-acyltransferase (octanoyl-CoA) (r), EC 2.3.1.16, 2.3.1.9
   Acetyl-CoA + Octanoyl-CoA (n-C8:0CoA) <=> 3-Oxodecanoyl-CoA + CoA  (cytosol)
   Genes: (Aeromonas_bestiarum_S24_bc24__testmultiplegenomes.RAST.CDS.2993 or Aeromonas_bestiarum_S24_bc24__testmultiplegenomes.RAST.CDS.2981 or Aeromonas_bestiarum_S24_bc24__testmultiplegenomes.RAST.CDS.729) or (Aeromonas_bestiarum_S24_bc24__testmultiplegenomes.RAST.CDS.2993 or Aeromonas_bestiarum_S24_bc24__testmultiplegenomes.RAST.CDS.2981 or Aeromonas_bestiarum_S24_bc24__testmultiplegenomes.RAST.CDS.729)

4. acetyl-CoA C-acyltransferase (decanoyl-CoA) (r), EC 2.3.1.9
   Acetyl-CoA + Decanoyl-CoA (n-C10:0CoA) <=> 3-Oxododecanoyl-CoA + CoA  (cytosol)
   Genes: (Aeromonas_bestiarum_S24_bc24__testmultiplegenomes.RAST.CDS.729 or Aeromonas_bestiarum_S24_bc24__testmultiplegenomes.RAST.CDS.2981 or Aeromonas_bestiarum_S24_bc24__testmultiplegenomes.RAST.CDS.2993) or (Aeromonas_bestiarum_S24_bc24__testmultiplegenomes.RAST.CDS.729 or Aeromonas_bestiarum_S24_bc24__testmultiplegenomes.RAST.CDS.2981 or Aeromonas_bestiarum_S24_bc24__testmultiplegenomes.RAST.CDS.2993)

5. acetyl-CoA C-acyltransferase (dodecanoyl-CoA) (r), EC 2.3.1.16, 2.3.1.9
   Acetyl-CoA + Dodecanoyl-CoA (n-C12:0CoA) <=> 3-Oxotetradecanoyl-CoA + CoA  (cytosol)
   Genes: (Aeromonas_bestiarum_S24_bc24__testmultiplegenomes.RAST.CDS.2981 or Aeromonas_bestiarum_S24_bc24__testmultiplegenomes.RAST.CDS.2993 or Aeromonas_bestiarum_S24_bc24__testmultiplegenomes.RAST.CDS.729) or (Aeromonas_bestiarum_S24_bc24__testmultiplegenomes.RAST.CDS.2981 or Aeromonas_bestiarum_S24_bc24__testmultiplegenomes.RAST.CDS.2993 or Aeromonas_bestiarum_S24_bc24__testmultiplegenomes.RAST.CDS.729)

6. acetyl-CoA C-acyltransferase (tetradecanoyl-CoA) (r), EC 2.3.1.155, 2.3.1.16, 2.3.1.9
   Acetyl-CoA + Tetradecanoyl-CoA (n-C14:0CoA) <=> 3-oxopalmitoyl-CoA(4-) + CoA  (cytosol)
   Genes: Aeromonas_bestiarum_S24_bc24__testmultiplegenomes.RAST.CDS.729 or Aeromonas_bestiarum_S24_bc24__testmultiplegenomes.RAST.CDS.2993 or Aeromonas_bestiarum_S24_bc24__testmultiplegenomes.RAST.CDS.2981

7. Acetyl Coenzyme A Carboxylase, EC 6.4.1.2
   Acetyl-CoA + ATP + Bicarbonate => ADP + H+ + Malonyl-CoA + phosphate  (cytosol)
   Genes: Aeromonas_bestiarum_S24_bc24__testmultiplegenomes.RAST.CDS.3948 or Aeromonas_bestiarum_S24_bc24__testmultiplegenomes.RAST.CDS.2388

8. Malonyl Coenzyme A-Acp Transacylase, EC 2.3.1.-, 2.3.1.0, 2.3.1.39
   acyl carrier protein + Malonyl-CoA <=> CoA + Malonyl-[acyl-carrier protein]  (cytosol)
   Genes: (Aeromonas_bestiarum_S24_bc24__testmultiplegenomes.RAST.CDS.1599 or Aeromonas_bestiarum_S24_bc24__testmultiplegenomes.RAST.CDS.1598 or Aeromonas_bestiarum_S24_bc24__testmultiplegenomes.RAST.CDS.2880) or Aeromonas_bestiarum_S24_bc24__testmultiplegenomes.RAST.CDS.2882

9. Acetyl Coenzyme A Acp Transacylase, EC 2.3.1.-, 2.3.1.179, 2.3.1.180
   acyl carrier protein + Acetyl-CoA <=> Acetyl-ACP + CoA  (cytosol)
   Genes: Aeromonas_bestiarum_S24_bc24__testmultiplegenomes.RAST.CDS.1599 or Aeromonas_bestiarum_S24_bc24__testmultiplegenomes.RAST.CDS.1598 or Aeromonas_bestiarum_S24_bc24__testmultiplegenomes.RAST.CDS.2880

10. fatty-acid-CoA thioesterase (dodecanoate), EC 3.1.2.2
   Dodecanoyl-CoA (n-C12:0CoA) + H2O => CoA + laurate + H+  (cytosol)
   Genes: Aeromonas_bestiarum_S24_bc24__testmultiplegenomes.RAST.CDS.2082

11. fatty-acid-CoA thioesterase (tetradecenoate)
   H2O + Tetradecenoyl-CoA (n-C14:1CoA) => CoA + H+ + tetradecenoate (n-C14:1)  (cytosol)
   Genes: Aeromonas_bestiarum_S24_bc24__testmultiplegenomes.RAST.CDS.2082

12. fatty-acid-CoA thioesterase (hexadecanoate), EC 3.1.2.2, 3.1.2.22
   H2O + Palmitoyl-CoA (n-C16:0CoA) => CoA + H+ + Hexadecanoate (n-C16:0)  (cytosol)
   Genes: Aeromonas_bestiarum_S24_bc24__testmultiplegenomes.RAST.CDS.2082

13. fatty-acid-CoA thioesterase (octadecanoate), EC 3.1.2.2
   H2O + Stearoyl-CoA (n-C18:0CoA) => CoA + H+ + octadecanoate (n-C18:0)  (cytosol)
   Genes: Aeromonas_bestiarum_S24_bc24__testmultiplegenomes.RAST.CDS.2082

14. fatty-acid-CoA thioesterase (tetradecanoate)
   H2O + Tetradecanoyl-CoA (n-C14:0CoA) => CoA + H+ + tetradecanoate (n-C14:0)  (cytosol)
   Genes: Aeromonas_bestiarum_S24_bc24__testmultiplegenomes.RAST.CDS.2082